EMBL GEMs Mariniblastus fucicola FC18: Reactions with no subsystem
Organism: Mariniblastus fucicola FC18
10 reactions and 9 genes.

1. Alcohol dehydrogenase (propanol), EC 1.1.1.202
   Nicotinamide adenine dinucleotide + 1-Propanol <-> H+ + Nicotinamide adenine dinucleotide - reduced + Propanal  (cytosol)
   Genes: WP_075084905.1

2. Oxygen Independent coproporphyrinogen-III oxidase
   2 S-Adenosyl-L-methionine + Coproporphyrinogen III + 2 Nicotinamide adenine dinucleotide phosphate - reduced + 2 Ferredoxin (oxidized form 4:2) -> 2 CO2 + 2 5'-Deoxyadenosine + 2 H+ + 2 L-Methionine + 2 Nicotinamide adenine dinucleotide phosphate + Protoporphyrinogen IX + 2 Ferredoxin (reduced form 4:2)  (cytosol)
   Genes: WP_075081637.1

3. Biomass reaction
   0.000215957 10-Formyltetrahydrofolate + 0.497466 L-Alanine + 0.000215957 S-Adenosyl-L-methionine + 0.286451 L-Arginine + 0.233442 L-Asparagine + 0.233442 L-Aspartate + 52.4155 ATP + 0.00504062 Calcium + 0.00504062 Chloride + 0.000557809 Coenzyme A + 9.68419e-05 Co2+ + 0.129292 CTP + 0.000686609 Cu2+ + 0.0886878 L-Cysteine + 0.0253397 DATP + 0.0261638 DCTP + 0.0261638 DGTP + 0.0253397 DTTP + 0.000215957 Flavin adenine dinucleotide oxidized + 0.00650293 Fe2+ + 0.00756142 Fe3+ + 0.254849 L-Glutamine + 0.254849 L-Glutamate + 0.59329 Glycine + 0.208303 GTP + 47.0666 H2O + 0.0917461 L-Histidine + 0.281354 L-Isoleucine + 0.189029 Potassium + 0.436303 L-Leucine + 0.332324 L-Lysine + 0.148832 L-Methionine + 0.00840103 Magnesium + 0.000215957 5,10-Methylenetetrahydrofolate + 0.000669178 Mn2+ + 9.68419e-05 Menaquinol 8 + 0.00177318 Nicotinamide adenine dinucleotide + 0.000432883 Nicotinamide adenine dinucleotide phosphate + 0.179414 L-Phenylalanine + 0.214074 L-Proline + 0.000215957 Pyridoxal 5'-phosphate + 0.000215957 Riboflavin + 0.208977 L-Serine + 0.004201 Sulfate + 0.000215957 5,6,7,8-Tetrahydrofolate + 0.000215957 Thiamine diphosphate + 0.245675 L-Threonine + 0.0550478 L-Tryptophan + 0.133541 L-Tyrosine + 0.0968419 Undecaprenyl-diphospho-N-acetylmuramoyl-(N-acetylglucosamine)-L-ala-D-glu-meso-2,6-diaminopimeloyl-D-ala-D-ala + 0.139553 UTP + 0.409798 L-Valine + 0.000330231 Zinc -> 52.2462 ADP + 52.2462 H+ + 52.242 Phosphate + 0.749462 Diphosphate  (cytosol)

4. Cysteine lyase (nadph)
   L-Cysteine + H+ + Nicotinamide adenine dinucleotide phosphate - reduced -> L-Alanine + Hydrogen sulfide + Nicotinamide adenine dinucleotide phosphate  (cytosol)
   Genes: WP_084417392.1

5. CYSS2, EC 2.5.1.47
   O-Acetyl-L-serine + Thiosulfate -> Acetate + S-Sulfo-L-cysteine  (cytosol)
   Genes: WP_075084489.1

6. Glutathione peroxidase
   Oxidized glutathione + 2 H2O <-> 2 Reduced glutathione + Hydrogen peroxide  (extracellular space)
   Genes: WP_084417327.1

7. IMP cyclohydrolase, EC 3.5.4.10
   5-Formamido-1-(5-phospho-D-ribosyl)imidazole-4-carboxamide -> H2O + IMP  (cytosol)
   Genes: WP_075086458.1

8. Acetohydroxy acid isomeroreductase, EC 1.1.1.86
   (S)-2-Acetolactate + H+ + Nicotinamide adenine dinucleotide phosphate - reduced -> (R)-2,3-Dihydroxy-3-methylbutanoate + Nicotinamide adenine dinucleotide phosphate  (cytosol)
   Genes: WP_075086295.1

9. Phosphoglycerate kinase
   3-Phospho-D-glyceroyl phosphate + ADP <-> 3-Phospho-D-glycerate + ATP  (cytosol)
   Genes: WP_075084681.1

10. Phosphoglycerate mutase, EC 5.4.2.12
   3-Phospho-D-glycerate <-> D-Glycerate 2-phosphate  (cytosol)
   Genes: WP_075084188.1